Organism: Tabrizicola oligotrophica. Proteins placed by automatic annotation (unreviewed entries).

Sub-pathway: cob(II)yrinate a,c-diamide from precorrin-2 (aerobic route)
Step 9 of 10: hydrogenobyrinic acid a,c-diamide synthase (glutamine-hydrolyzing) (EC 6.3.5.9). Genes: cobB (G4Z14_14580, A0A6M0QVK8)
  hydrogenobyrinate + 2 L-glutamine + 2 ATP + 2 H2O = hydrogenobyrinate a,c-diamide + 2 L-glutamate + 2 ADP + 2 phosphate + 2 H(+) [RHEA:12544]

Sub-pathway: adenosylcobalamin from cob(II)yrinate a,c-diamide
Step 2 of 7: corrinoid adenosyltransferase (EC 2.5.1.17). Genes: G4Z14_12280 (A0A6M0QUA5), cobO (G4Z14_14640, A0A6M0QVT7)
  2 cob(II)yrinate a,c diamide + reduced [electron-transfer flavoprotein] + 2 ATP = 2 adenosylcob(III)yrinate a,c-diamide + 2 triphosphate + oxidized [electron-transfer flavoprotein] + 3 H(+) [RHEA:11528]
  2 cob(II)alamin + reduced [electron-transfer flavoprotein] + 2 ATP = 2 adenosylcob(III)alamin + 2 triphosphate + oxidized [electron-transfer flavoprotein] + 3 H(+) [RHEA:28671]
Step 5 of 7: adenosylcobinamide-phosphate guanylyltransferase (EC 2.7.7.62); adenosylcobinamide kinase (EC 2.7.1.156). Genes: cobU (G4Z14_05990, A0A6M0QQR5)
  adenosylcob(III)inamide phosphate + GTP + H(+) = adenosylcob(III)inamide-GDP + diphosphate [RHEA:22712]
  adenosylcob(III)inamide + GTP = adenosylcob(III)inamide phosphate + GDP + H(+) [RHEA:15765]
  adenosylcob(III)inamide + ATP = adenosylcob(III)inamide phosphate + ADP + H(+) [RHEA:15769]
Step 7 of 7: adenosylcobinamide-GDP ribazoletransferase (EC 2.7.8.26). Genes: cobS (G4Z14_03810, A0A6M0QSJ7)
  alpha-ribazole 5'-phosphate + adenosylcob(III)inamide-GDP = adenosylcob(III)alamin 5'-phosphate + GMP + H(+) [RHEA:23560]
  alpha-ribazole + adenosylcob(III)inamide-GDP = adenosylcob(III)alamin + GMP + H(+) [RHEA:16049]

Not placed at a step:
Member: threonine-phosphate decarboxylase (EC 4.1.1.81). Genes: G4Z14_14655 (A0A6M0QXU2)
  O-phospho-L-threonine + H(+) = (R)-1-aminopropan-2-yl phosphate + CO2 [RHEA:11492]
Other members. Genes: cobD (G4Z14_04785, A0A6M0QQK0), cbiN (G4Z14_14680, A0A6M0QVM6), cobM (G4Z14_14585, A0A6M0QVR9), G4Z14_14615 (A0A6M0QVT0), cbiM (G4Z14_14685, A0A6M0QVU3), cbiE (G4Z14_14595, A0A6M0QX72), G4Z14_14610 (A0A6M0QXP7), cobJ (G4Z14_14605, A0A6M0QXT4), G4Z14_14600 (A0A6M0QYJ0), cobQ (G4Z14_14650, A0A6M0QYJ8)

Pathway: adenosylcobalamin biosynthesis (cofactor biosynthesis) in Tabrizicola oligotrophica.
